Galactose metabolism in Pantoea deleyi

Class: Carbohydrate metabolism. Proteins placed by automatic annotation (unreviewed entries).

Member: galactokinase (EC 2.7.1.6). Genes: galK (FJW01_12720, A0A506Q4E4)
  alpha-D-galactose + ATP = alpha-D-galactose 1-phosphate + ADP + H(+) [RHEA:13553]
Member: UDP-glucose--hexose-1-phosphate uridylyltransferase (EC 2.7.7.12). Genes: galT (FJW01_12725, A0A506Q387)
  alpha-D-galactose 1-phosphate + UDP-alpha-D-glucose = alpha-D-glucose 1-phosphate + UDP-alpha-D-galactose [RHEA:13989]
Member: UDP-glucose 4-epimerase (EC 5.1.3.2). Genes: galE (FJW01_14935, A0A506Q0M7)
  UDP-alpha-D-glucose = UDP-alpha-D-galactose [RHEA:22168]
